Organism: Granulicella mallensis MP5ACTX8. Proteins placed by automatic annotation (unreviewed entries).

Member. Genes: AciX8_4209 (G8NRP6)
  C-terminal L-cysteinyl-[HypE protein] + carbamoyl phosphate + ATP + H2O = C-terminal S-carboxamide-L-cysteinyl-[HypE protein] + AMP + phosphate + diphosphate + H(+) [RHEA:55636]

Pathway: [NiFe] hydrogenase maturation (protein modification) in Granulicella mallensis MP5ACTX8.
